Pathway: Arginine biosynthesis - Rhodoferax aquaticus
KEGG pathway rhg00220
Organism: Rhodoferax aquaticus (Prokaryotes > Bacteria > Betaproteobacteria > Rhodoferax)
The steps and any description are KEGG's general ones. This genome's genes are matched to them by orthology.
Class: Metabolism > Amino acid metabolism

Ornithine biosynthesis, glutamate => ornithine (module M00028, complete in this genome)
1) L-Glutamate => N-Acetyl-L-glutamate. Acetyl-CoA + L-Glutamate <=> CoA + N-Acetyl-L-glutamate (R00259, EC 2.3.1.1). Catalysed by glutamate N-acetyltransferase / amino-acid N-acetyltransferase: argJ (EXZ61_16350); amino-acid N-acetyltransferase: EXZ61_09685; N-acetylglutamate synthase: EXZ61_12650; N-acetylglutamate synthase: EXZ61_13550.
2) N-Acetyl-L-glutamate => N-Acetyl-L-glutamate 5-phosphate. ATP + N-Acetyl-L-glutamate <=> ADP + N-Acetyl-L-glutamate 5-phosphate (R02649, EC 2.7.2.8). Catalysed by acetylglutamate kinase: argB (EXZ61_04085).
3) N-Acetyl-L-glutamate 5-phosphate => N-Acetyl-L-glutamate 5-semialdehyde. N-Acetyl-L-glutamate 5-semialdehyde + Orthophosphate + NADP+ <=> N-Acetyl-L-glutamate 5-phosphate + NADPH + H+ (R03443, EC 1.2.1.38). Catalysed by N-acetyl-gamma-glutamyl-phosphate reductase: argC (EXZ61_01045).
4) N-Acetyl-L-glutamate 5-semialdehyde => N-Acetylornithine. N-Acetylornithine + 2-Oxoglutarate <=> N-Acetyl-L-glutamate 5-semialdehyde + L-Glutamate (R02283, EC 2.6.1.11). Catalysed by acetylornithine/N-succinyldiaminopimelate aminotransferase: EXZ61_07215.
5) N-Acetylornithine <=> L-Ornithine. N-Acetylornithine + L-Glutamate <=> L-Ornithine + N-Acetyl-L-glutamate (R02282, EC 2.3.1.35). Catalysed by glutamate N-acetyltransferase / amino-acid N-acetyltransferase: argJ.

Arginine biosynthesis, ornithine => arginine (module M00844, complete in this genome)
1) Carbamoyl phosphate + L-Ornithine => L-Citrulline. Carbamoyl phosphate + L-Ornithine <=> Orthophosphate + L-Citrulline (R01398, EC 2.1.3.3). Catalysed by ornithine carbamoyltransferase: argF (EXZ61_07210).
2) L-Citrulline + L-Aspartate => N-(L-Arginino)succinate. ATP + L-Citrulline + L-Aspartate <=> AMP + Diphosphate + N-(L-Arginino)succinate (R01954, EC 6.3.4.5). Catalysed by argininosuccinate synthase: argG (EXZ61_06635).
3) N-(L-Arginino)succinate => L-Arginine + Fumarate. N-(L-Arginino)succinate <=> Fumarate + L-Arginine (R01086, EC 4.3.2.1). Catalysed by argininosuccinate lyase: argH (EXZ61_15410).

Ornithine-ammonia cycle (module M00978, partly present)
1) Ammonia => L-Glutamine. ATP + L-Glutamate + Ammonia <=> ADP + Orthophosphate + L-Glutamine (R00253, EC 6.3.1.2). Catalysed by glutamine synthetase: EXZ61_00900, EXZ61_01750, EXZ61_06400, EXZ61_10775, EXZ61_10815, glnA (EXZ61_14115).
2) L-Glutamine => Carbamoyl phosphate. 2 ATP + L-Glutamine + HCO3- + H2O <=> 2 ADP + Orthophosphate + L-Glutamate + Carbamoyl phosphate (R00575, EC 6.3.5.5). Catalysed by carbamoyl-phosphate synthase large subunit: carB (EXZ61_09170); carbamoyl-phosphate synthase small subunit: carA (EXZ61_09160).
3) Carbamoyl phosphate => L-Citrulline. Reaction R01398 (argF), as in step 1 of module M00844.
4) L-Citrulline => N-(L-Arginino)succinate. Reaction R01954 (argG), as in step 2 of module M00844.
5) N-(L-Arginino)succinate => L-Arginine. Reaction R01086 (argH), as in step 3 of module M00844.
6) L-Arginine => CO2 + Ammonia. Reaction R13308. No gene is listed for this step.

Further reactions
  L-Arginine => L-Ornithine + Urea. L-Arginine + H2O <=> L-Ornithine + Urea (R00551, EC 3.5.3.1). Catalysed by arginase: rocF (EXZ61_03515).
  L-Glutamate <=> Ammonia. L-Glutamate + NAD+ + H2O <=> 2-Oxoglutarate + Ammonia + NADH + H+ (R00243, EC 1.4.1.3). Catalysed by glutamate dehydrogenase (NAD(P)+): EXZ61_12515.
  L-Glutamate <=> Ammonia. L-Glutamate + NADP+ + H2O <=> 2-Oxoglutarate + Ammonia + NADPH + H+ (R00248, EC 1.4.1.3). Catalysed by glutamate dehydrogenase (NAD(P)+): EXZ61_12515.
  L-Glutamine => Ammonia. L-Glutamine + H2O <=> L-Glutamate + Ammonia (R00256, EC 3.5.1.2, 6.3.5.5). Catalysed by glutaminase: EXZ61_07125; carbamoyl-phosphate synthase large subunit: carB; carbamoyl-phosphate synthase small subunit: carA.
  Urea => Ammonia + HCO3-. Urea + 2 H2O <=> HCO3- + 2 Ammonia (R13420, EC 3.5.1.5). Catalysed by urease subunit alpha: ureC (EXZ61_03325); urease subunit beta: EXZ61_03330; urease subunit gamma: ureA (EXZ61_03340).
  2-Oxoglutarate => L-Glutamate. L-Alanine + 2-Oxoglutarate <=> Pyruvate + L-Glutamate (R00258, EC 2.6.1.2). Catalysed by alanine-synthesizing transaminase: EXZ61_08570.

Modules complete in this genome
  Ornithine biosynthesis, glutamate => ornithine (M00028)
  Arginine biosynthesis, ornithine => arginine (M00844)
